Alanine, aspartate and glutamate metabolism - Mycobacterium lepraemurium
KEGG pathway mlp00250
Organism: Mycobacterium lepraemurium (Prokaryotes > Bacteria > Actinomycetota > Mycobacterium)
The steps and any description are KEGG's general ones. This genome's genes are matched to them by orthology.
Class: Metabolism > Amino acid metabolism

GABA (gamma-Aminobutyrate) shunt (module M00027, complete in this genome)
1. L-Glutamate => 4-Aminobutanoate. L-Glutamate <=> 4-Aminobutanoate + CO2 (R00261, EC 4.1.1.15). Catalysed by glutamate decarboxylase: MLM_3536.
2. 4-Aminobutanoate <=> Succinate semialdehyde. 4-Aminobutanoate + 2-Oxoglutarate <=> Succinate semialdehyde + L-Glutamate (R01648, EC 2.6.1.19). Catalysed by 4-aminobutyrate aminotransferase / (S)-3-amino-2-methylpropionate transaminase / 5-aminovalerate transaminase: MLM_1627.
3. Succinate semialdehyde => Succinate. Succinate semialdehyde + NAD+ + H2O <=> Succinate + NADH + H+ (R00713, EC 1.2.1.16). Catalysed by succinate-semialdehyde dehydrogenase / glutarate-semialdehyde dehydrogenase: MLM_0446. Alternatively: Succinate semialdehyde + NADP+ + H2O <=> Succinate + NADPH + H+ (R00714, EC 1.2.1.16, 1.2.1.79). Catalysed by succinate-semialdehyde dehydrogenase / glutarate-semialdehyde dehydrogenase: MLM_0446.

Further reactions
* L-Glutamate <=> Ammonia + 2-Oxoglutarate. L-Glutamate + NAD+ + H2O <=> 2-Oxoglutarate + Ammonia + NADH + H+ (R00243, EC 1.4.1.2). Catalysed by glutamate dehydrogenase: MLM_2815.
* L-Glutamate <=> Ammonia + 2-Oxoglutarate. L-Glutamate + NADP+ + H2O <=> 2-Oxoglutarate + Ammonia + NADPH + H+ (R00248, EC 1.4.1.13). Catalysed by glutamate synthase (NADPH) large chain: MLM_0112; glutamate synthase (NADPH) small chain: MLM_0113.
* L-Glutamine + 2-Oxoglutarate => L-Glutamate. 2 L-Glutamate + NADP+ <=> L-Glutamine + 2-Oxoglutarate + NADPH + H+ (R00114, EC 1.4.1.13). Catalysed by glutamate synthase (NADPH) large chain: MLM_0112; glutamate synthase (NADPH) small chain: MLM_0113.
* L-Glutamate => L-Glutamine. ATP + L-Glutamate + Ammonia <=> ADP + Orthophosphate + L-Glutamine (R00253, EC 6.3.1.2). Catalysed by glutamine synthetase: MLM_1953, MLM_1957.
* L-Glutamine => Ammonia + L-Glutamate. L-Glutamine + H2O <=> L-Glutamate + Ammonia (R00256, EC 3.5.1.2, 6.3.5.5). Catalysed by carbamoyl-phosphate synthase large subunit: MLM_1700; carbamoyl-phosphate synthase small subunit: MLM_1699; phosphoribosylformylglycinamidine synthase subunit PurQ / glutaminase: MLM_0857.
* L-Glutamine => Carbamoyl phosphate. 2 ATP + L-Glutamine + HCO3- + H2O <=> 2 ADP + Orthophosphate + L-Glutamate + Carbamoyl phosphate (R00575, EC 6.3.5.5). Catalysed by carbamoyl-phosphate synthase large subunit: MLM_1700; carbamoyl-phosphate synthase small subunit: MLM_1699.
* L-Glutamine => D-Glucosamine 6-phosphate. L-Glutamine + D-Fructose 6-phosphate <=> L-Glutamate + D-Glucosamine 6-phosphate (R00768, EC 2.6.1.16). Catalysed by glutamine---fructose-6-phosphate transaminase (isomerizing): MLM_3540.
* L-Glutamine => 5-Phosphoribosylamine. 5-Phosphoribosylamine + Diphosphate + L-Glutamate <=> L-Glutamine + 5-Phospho-alpha-D-ribose 1-diphosphate + H2O (R01072, EC 2.4.2.14). Catalysed by amidophosphoribosyltransferase: MLM_0870.
* (S)-1-Pyrroline-5-carboxylate <=> L-Glutamate. (S)-1-Pyrroline-5-carboxylate + NAD+ + 2 H2O <=> L-Glutamate + NADH + H+ (R00707, EC 1.2.1.88). Catalysed by 1-pyrroline-5-carboxylate dehydrogenase: MLM_1252.
* (S)-1-Pyrroline-5-carboxylate <=> L-Glutamate. (S)-1-Pyrroline-5-carboxylate + NADP+ + 2 H2O <=> L-Glutamate + NADPH + H+ (R00708, EC 1.2.1.88). Catalysed by 1-pyrroline-5-carboxylate dehydrogenase: MLM_1252.
* L-Alanine <=> Pyruvate. L-Alanine + 2-Oxoglutarate <=> Pyruvate + L-Glutamate (R00258, EC 2.6.1.2). Catalysed by alanine-synthesizing transaminase: MLM_3980.
* L-Aspartate => Oxaloacetate. L-Aspartate + H2O + Oxygen <=> Oxaloacetate + Ammonia + Hydrogen peroxide (R00357, EC 1.4.3.16). Catalysed by L-aspartate oxidase: MLM_2556.
* L-Asparagine => L-Aspartate. L-Asparagine + H2O <=> L-Aspartate + Ammonia (R00485, EC 3.5.1.1). Catalysed by L-asparaginase: MLM_2597.
* L-Aspartate <=> L-Asparagine. ATP + L-Aspartate + L-Glutamine + H2O <=> AMP + Diphosphate + L-Asparagine + L-Glutamate (R00578, EC 6.3.5.4). Catalysed by asparagine synthase (glutamine-hydrolysing): MLM_1979.
* L-Aspartate => N6-(1,2-Dicarboxyethyl)-AMP. GTP + IMP + L-Aspartate <=> GDP + Orthophosphate + N6-(1,2-Dicarboxyethyl)-AMP (R01135, EC 6.3.4.4). Catalysed by adenylosuccinate synthase: MLM_3941.
* N6-(1,2-Dicarboxyethyl)-AMP => Fumarate. N6-(1,2-Dicarboxyethyl)-AMP <=> Fumarate + AMP (R01083, EC 4.3.2.2). Catalysed by adenylosuccinate lyase: MLM_0844.
* L-Aspartate => N-Carbamoyl-L-aspartate. Carbamoyl phosphate + L-Aspartate <=> Orthophosphate + N-Carbamoyl-L-aspartate (R01397, EC 2.1.3.2). Catalysed by aspartate carbamoyltransferase catalytic subunit: MLM_1696.
* L-Aspartate => N-(L-Arginino)succinate. ATP + L-Citrulline + L-Aspartate <=> AMP + Diphosphate + N-(L-Arginino)succinate (R01954, EC 6.3.4.5). Catalysed by argininosuccinate synthase: MLM_2482.
* N-(L-Arginino)succinate => Fumarate. N-(L-Arginino)succinate <=> Fumarate + L-Arginine (R01086, EC 4.3.2.1). Catalysed by argininosuccinate lyase: MLM_2481.

Modules complete in this genome
* GABA (gamma-Aminobutyrate) shunt (M00027)
